UDP-N-acetyl-alpha-D-glucosamine biosynthesis in Agromyces hippuratus

Class: Nucleotide-sugar biosynthesis. Proteins placed by automatic annotation (unreviewed entries).

Sub-pathway: UDP-N-acetyl-alpha-D-glucosamine from N-acetyl-alpha-D-glucosamine 1-phosphate
Step 1 of 1: UDP-N-acetylglucosamine diphosphorylase (EC 2.7.7.23); glucosamine-1-phosphate N-acetyltransferase (EC 2.3.1.157). Genes: glmU (BJY17_003461, A0A852X5C2)
  N-acetyl-alpha-D-glucosamine 1-phosphate + UTP + H(+) = UDP-N-acetyl-alpha-D-glucosamine + diphosphate [RHEA:13509]
  alpha-D-glucosamine 1-phosphate + acetyl-CoA = N-acetyl-alpha-D-glucosamine 1-phosphate + CoA + H(+) [RHEA:13725]
